Organism: Bacteroides thetaiotaomicron VPI-5482
Category: Metabolite Pathway / Metabolic
Propagated by homology from SMP0001910

Summary
Curcumin is metabolized by being reduced through a NADPH dependent curcumin reductase resulting in a dihydrocurcumin. This compound is then reduced again through a NADPH-dependent dihydrocurcumin reductase resulting in a tetrahydrocurcumin. It is not know yet how this compound enters E.coli

Compounds and other labels in the diagram
Curcumin; Dihydrocurcumin; NADP; NADPH; Tetrahydrocurcumin

Pathway: Curcumin Degradation (SMP0461094, PW479751)